# Flagellar assembly - Pseudoxanthomonas japonensis
KEGG pathway pjp02040
Organism: Pseudoxanthomonas japonensis (Prokaryotes > Bacteria > other Gammaproteobacteria > Pseudoxanthomonas)
The steps and any description are KEGG's general ones. This genome's genes are matched to them by orthology.
Only part of this genome's gene assignments is listed here.
Class: Cellular Processes > Cell motility

Genes:
* flgA (LAG73_09025): flagellar basal body P-ring formation protein FlgA [K02386]
* flgB (LAG73_09035): flagellar basal body rod protein FlgB [K02387]
* flgC (LAG73_09040): flagellar basal body rod protein FlgC [K02388]
* flgD (LAG73_09045): flagellar hook assembly protein FlgD [K02389]
* flgE (LAG73_09050): flagellar hook protein FlgE [K02390]
* LAG73_09055: flagellar basal body rod protein FlgF [K02391]
* flgG (LAG73_09060): flagellar basal-body rod protein FlgG [K02392]
* flgH (LAG73_09065): flagellar basal body L-ring protein FlgH [K02393]
* LAG73_09070: flagellar basal body P-ring protein FlgI [K02394]
* flgJ (LAG73_09075): flagellar assembly peptidoglycan hydrolase FlgJ [K02395]
* flgK (LAG73_09080): flagellar hook-associated protein FlgK [K02396]
* flgL (LAG73_09085): flagellar hook-associated protein FlgL [K02397]
* flgM (LAG73_09020): flagellar biosynthesis anti-sigma factor FlgM [K02398]
* flhA (LAG73_08860): flagellar biosynthesis protein FlhA [K02400]
* flhB (LAG73_08855): flagellar biosynthesis protein FlhB [K02401]
* LAG73_08875: RNA polymerase sigma factor FliA [K02405]
* LAG73_08715: flagellin [K02406]
* LAG73_08720: flagellin [K02406]
* LAG73_08725: flagellin [K02406]
* fliD (LAG73_08730): flagellar filament capping protein FliD [K02407]
* fliE (LAG73_08770): flagellar hook-basal body complex protein FliE [K02408]
* fliF (LAG73_08775): flagellar M-ring protein FliF [K02409]
* fliG (LAG73_08780): flagellar motor switch protein FliG [K02410]
* LAG73_08785: flagellar assembly protein FliH [K02411]
* fliI (LAG73_08790): flagellar protein export ATPase FliI [K02412; EC 7.4.2.8]
* fliJ (LAG73_08795): flagellar export protein FliJ [K02413]
* LAG73_08800: flagellar hook-length control protein FliK [K02414]
* LAG73_08805: flagellar basal body-associated FliL family protein [K02415]
* fliM (LAG73_08810): flagellar motor switch protein FliM [K02416]
* fliN (LAG73_08815): flagellar motor switch protein FliN [K02417]
* fliO (LAG73_08820): flagellar biosynthetic protein FliO [K02418]
* fliP (LAG73_08825): flagellar type III secretion system pore protein FliP [K02419]
* LAG73_08830: flagellar biosynthetic protein FliQ [K02420]
* fliR (LAG73_08835): flagellar biosynthetic protein FliR [K02421]
* fliS (LAG73_08735): flagellar export chaperone FliS [K02422]
* LAG73_08895: flagellar motor protein [K02556]
* motA (LAG73_19455): flagellar motor stator protein MotA [K02556]
* motD (LAG73_08900): flagellar motor protein MotD [K02557]
* rpoD (LAG73_16035): RNA polymerase primary sigma factor [K03086]
* LAG73_02890: RNA polymerase factor sigma-54 [K03092]
* rpoN (LAG73_08755): RNA polymerase factor sigma-54 [K03092]
* LAG73_08765: sigma-54 dependent transcriptional regulator [K10941]
